Glycosphingolipid biosynthesis - globo and isoglobo series - Dreissena polymorpha (zebra mussel)
KEGG pathway dpol00603
Organism: Dreissena polymorpha (zebra mussel) (Eukaryotes > Animals > other Protostomes > Mollusks)
The steps and any description are KEGG's general ones. This genome's genes are matched to them by orthology.
Class: Metabolism > Glycan biosynthesis and metabolism

## Reactions
Globotriaosylceramide => Lactosylceramide. H2O + Globotriaosylceramide <=> D-Galactose + Lactosylceramide (R05961, EC 3.2.1.22). Catalysed by alpha-galactosidase: 127875912, 127876436.
Globoside => Globotriaosylceramide. H2O + Globoside <=> N-Acetyl-D-galactosamine + Globotriaosylceramide (R05963, EC 3.2.1.52). Catalysed by hexosaminidase: 127850376, 127869325, 127858698, 127877112.
Globoside => Galactosylgloboside. UDP-D-galactose + Globoside <=> UDP + Galactosylgloboside (R05964, EC 2.4.1.-). Catalysed by beta-1,3-galactosyltransferase 5: 127840415, 127878072, 127879763, 127842768.
(Gal)4 (GalNAc)1 (Glc)1 (GlcNAc)1 (Cer)1 => (Gal)4 (GalNAc)1 (Glc)1 (GlcNAc)1 (LFuc)1 (Cer)1. GDP-L-fucose + G00103 <=> GDP + G00104 (R05904, EC 2.4.1.152). Catalysed by 4-galactosyl-N-acetylglucosaminide 3-alpha-L-fucosyltransferase: 127841083.
Galactosylgloboside => Globo-H. GDP-L-fucose + Galactosylgloboside <=> GDP + Globo-H (R05968, EC 2.4.1.69). Catalysed by galactoside 2-L-fucosyltransferase 1/2: 127862968, 127845359, 127866168, 127848546, 127834834, 127838058, 127858400, 127877154, 127878513, 127841322.
Forssman antigen => Globoside. H2O + Forssman antigen <=> N-Acetyl-D-galactosamine + Globoside (R05966, EC 3.2.1.49). Catalysed by alpha-N-acetylgalactosaminidase: 127878981, 127842635.
